Organism: Syrrhaptes paradoxus. Proteins placed by automatic annotation (unreviewed entries).

Member: 2-(3-amino-3-carboxypropyl)histidine synthase (EC 2.5.1.108). Genes: Dph1 (SYRPAR_R02279, A0A7L3AI42)
  L-histidyl-[translation elongation factor 2] + S-adenosyl-L-methionine = 2-[(3S)-amino-3-carboxypropyl]-L-histidyl-[translation elongation factor 2] + S-methyl-5'-thioadenosine + H(+) [RHEA:36783]
Member: diphthine methyl ester synthase (EC 2.1.1.314). Genes: Dph5 (SYRPAR_R00900, A0A7L3AMU4)
  2-[(3S)-amino-3-carboxypropyl]-L-histidyl-[translation elongation factor 2] + 4 S-adenosyl-L-methionine = diphthine methyl ester-[translation elongation factor 2] + 4 S-adenosyl-L-homocysteine + 3 H(+) [RHEA:42652]
Other members. Genes: Dph2 (SYRPAR_R00142, A0A7L3B9G7)

Pathway: peptidyl-diphthamide biosynthesis (protein modification) in Syrrhaptes paradoxus.
